Pathway: Sulfoquinovose metabolism - Comamonas testosteroni TK102
KEGG pathway ctes00566
Organism: Comamonas testosteroni TK102 (Prokaryotes > Bacteria > Betaproteobacteria > Comamonas)
Projected from a reference pathway through KEGG orthologs, so not all of it need apply to this organism.
Only part of this genome's gene assignments is listed here.

## Reactions
* (2R)-3-Sulfolactate <=> 3-Sulfopyruvate. (2R)-3-Sulfolactate + NAD+ <=> 3-Sulfopyruvate + NADH + H+ (R07136, EC 1.1.1.37). Catalysed by malate dehydrogenase: O987_19985.
